EMBL GEMs Thalassospira australica NP3b2, a genome-scale metabolic model of Thalassospira australica NP3b2: subsystems with one or two reactions
The model file names no subsystems; reactions are grouped by the subsystem or pathway that their identifiers have in BiGG, VMH, KEGG or MetaCyc, so a group may be only a fragment of its pathway.

- CoA + 3-Oxoadipyl-CoA -> Acetyl-CoA + Succinyl-CoA in the cytosol. 3-oxoadipyl-CoA thiolase (EC 2.3.1.174), encoded by WP_033068349.1 or WP_033069877.1.
Subsystem: Benzoate degradation

- 4-Aminobutanal + H2O + NADP+ -> 4-Aminobutanoate + 2 H+ + NADPH in the cytosol. 4-Aminobutyraldehyde:NAD+ oxidoreductase (EC 1.2.1.3), encoded by WP_033067661.1.
Subsystem: Urea cycle and metabolism of amino groups

- (S)-2-Acetolactate + H+ -> CO2 + R Acetoin in the cytosol. Acetolactate decarboxylase (EC 4.1.1.5), no gene assigned.
Subsystem: Carbohydrate Metabolism

- ATP + CoA + Propionate (n-C3:0) -> AMP + Propanoyl-CoA + Diphosphate in the cytosol. Acetyl-CoA synthase (propionate) (EC 6.2.1.17), encoded by WP_033068582.1 or WP_033069578.1 or WP_033070466.1.
- CoA + NAD+ + (S)-Methylmalonate semialdehyde -> CO2 + NADH + Propanoyl-CoA in the cytosol. (S)-Methylmalonate semialdehyde:NAD+ oxidoreductase (CoA-propanoylating) (EC 1.2.1.27), encoded by WP_033066933.1.
Subsystem: Propanoate metabolism

- DAMP + DATP <-> 2 DADP in the cytosol. Adenylate kinase (d form), encoded by WP_033067171.1.
Subsystem: Nucleotides

- 5-amino-1-(5-phospho-D-ribosyl)imidazole + ATP + CO2 + H2O -> 5-amino-1-(5-phospho-D-ribosyl)imidazole-4-carboxylate + ADP + 2 H+ + Phosphate in the cytosol. Phosphoribosylaminoimidazole carboxylase  ATP dependent, encoded by WP_033068393.1 and WP_033068394.1.
Subsystem: Purine metabolism (De novo)

- 2-Oxoglutarate + D-Alanine <-> D-Glutamate + Pyruvate in the cytosol. D-alanine transaminase (EC 2.6.1.21), encoded by WP_033068756.1.
Subsystem: Stickland Reaction

- Formaldehyde + H2O + NAD+ -> Formate + 2 H+ + NADH in the cytosol. Aldehyde dehydrogenase  formaldehyde  NAD (EC 1.2.1.46), encoded by WP_033069732.1.
Subsystem: Redox Metabolism

- Betaine aldehyde + H2O + NAD+ -> Glycine betaine + 2 H+ + NADH in the cytosol. Betaine-aldehyde dehydrogenase (EC 1.2.1.8), encoded by WP_033069732.1.
- Glycine + H+ + Lipoylprotein -> CO2 + S Aminomethyldihydrolipoylprotein in the cytosol. Glycine-cleavage complex (EC 1.4.4.2), encoded by WP_033067831.1 and WP_033067832.1.
Subsystem: Glycine, serine and threonine metabolism

- Betaine aldehyde + H2O + NADP+ -> Glycine betaine + 2 H+ + NADPH in the cytosol. Betaine-aldehyde dehydrogenase (EC 1.2.1.8), encoded by WP_033069732.1.
- H2O + Choline sulfate -> Choline + H+ + Sulfate in the cytosol. CHOLINE-SULFATASE-RXN (EC 3.1.6.6), encoded by WP_033068331.1.
Subsystem: Alternate Carbon and Nitrogen source, Amines and Polyamines Metabolism

- Choline + FAD -> Betaine aldehyde + FADH2 in the cytosol. Choline dehydrogenase  FAD dependent (EC 1.1.99.1), encoded by WP_033069027.1.
Subsystem: Other function

- Dihydroneopterin -> Glycolaldehyde + 2 Amino 4 hydroxy 6 hydroxymethyl 7 8 dihydropteridine in the cytosol. Dihydroneopterin aldolase, no gene assigned.
- 4-Aminobenzoate + 2 Amino 4 hydroxy 6 hydroxymethyl 7 8 dihydropteridine -> Dihydropteroate + H2O in the cytosol. Dihydropteroate synthase, encoded by WP_033067361.1.
Subsystem: Folate biosynthesis

- GTP + 3 H2O -> Formate + 2 H+ + Diphosphate + 2 5 Diamino 6 hydroxy 4 5 phosphoribosylamino pyrimidine in the cytosol. GTP cyclohydrolase II, encoded by WP_033069717.1 or WP_033070667.1.
- H+ + H2O + 2 5 Diamino 6 hydroxy 4 5 phosphoribosylamino pyrimidine -> 5-Amino-6-(5'-phosphoribosylamino)uracil + Ammonium in the cytosol. Diaminohydroxyphosphoribosylaminopyrimidine deaminase, no gene assigned.
Subsystem: Riboflavin metabolism

- 3 H+ + Malonyl-[acyl-carrier protein] + 2 NADPH + Octadecanoyl-ACP (n-C18:0ACP) -> Acyl carrier protein + CO2 + H2O + 2 NADP+ + Eicosanoyl-ACP (n-C20:0) in the cytosol. Fatty acid biosynthesis (n-C20:0), no gene assigned.
Subsystem: Fatty acid synthesis

- Formate + NAD+ -> CO2 + NADH in the cytosol. Formate dehydrogenase (EC 1.2.1.2), encoded by (WP_033069143.1 and WP_033070426.1) or (WP_033069139.1 and WP_033069140.1 and WP_033069141.1 and WP_033069142.1).
Subsystem: Methane metabolism

- O2 + Flavin mononucleotide reduced + Hexanesulfonate -> FMN + H+ + H2O + Sulfite + Hexanal in the cytosol. FMN dependent monooxygenase  hexanesulfonate, no gene assigned.
- O2 + Taurine + Flavin mononucleotide reduced -> FMN + H+ + H2O + Sulfite + Aminoacetaldehyde in the cytosol. FMN dependent monooxygenase  taurine, no gene assigned.
Subsystem: Phosphate and sulfur

- 2 Fe3+ [extracellular space] + Ubiquinol [cytosol] -> 2 Fe2+ [extracellular space] + 2 H+ [extracellular space] + Ubiquinone [cytosol]. Quinon:iron(III) oxidoreductase, no gene assigned.
- 3 H+ [cytosol] + NADH [cytosol] + Ubiquinone [cytosol] -> NAD+ [cytosol] + 2 H+ [extracellular space] + Ubiquinol [cytosol]. NADH dehydrogenase, encoded by WP_033070323.1.
Subsystem: Energy Metabolism

- H+ + NADP+ + 2 Reduced ferredoxin <-> NADPH + 2 Oxidized ferredoxin in the cytosol. Ferredoxin---NADP+ reductase (EC 1.18.1.2), no gene assigned.
Subsystem: Photosynthesis

- FAD [cytosol] + D-Gluconate [periplasm] <-> FADH2 [cytosol] + 2-Dehydro-D-gluconate [periplasm]. GADktpp (EC 1.1.99.3), no gene assigned.
Subsystem: Glycolysis

- 5,6,7,8-Tetrahydrofolate + S Aminomethyldihydrolipoylprotein -> 5,10-Methylenetetrahydrofolate + Ammonium + Dihydrolipolprotein in the cytosol. Glycine cleavage complex (EC 2.1.2.10), encoded by WP_033069681.1.
Subsystem: One carbon pool by folate

- Glyoxylate + H+ + NADH -> Glycolate + NAD+ in the cytosol. Glycolate dehydrogenase (NAD) (EC 1.1.1.79), encoded by WP_033069002.1 or WP_033070089.1 or WP_033070275.1.
- Glyoxylate + H+ + NADPH -> Glycolate + NADP+ in the cytosol. Glycolate dehydrogenase (NADP) (EC 1.1.1.79), encoded by WP_033070089.1 or WP_033070275.1.
Subsystem: Glyoxylate Metabolism

- Hydroxymethylglutaryl CoA -> Acetoacetate + Acetyl-CoA in the cytosol. Hydroxymethylglutaryl-CoA lyase (EC 4.1.3.4), encoded by WP_033067578.1.
Subsystem: Terpenoid backbone biosynthesis

- Isocitrate + NAD+ <-> 2-Oxoglutarate + CO2 + NADH in the cytosol. Isocitrate dehydrogenase (NAD) (EC 1.1.1.41), encoded by WP_033068260.1.
Subsystem: Citrate cycle (TCA cycle)

- Potassium [cytosol] + H+ [extracellular space] -> H+ [cytosol] + Potassium [extracellular space]. Potassium transport out via proton antiport, encoded by WP_033067784.1 or WP_033067785.1 or WP_033067787.1 or WP_033067788.1 or WP_033067789.1.
Subsystem: Channel-type facilitator

- D-Lactate + Menaquinone 6 -> Pyruvate + Menaquinol 6 in the cytosol. LDH D1, encoded by WP_052065375.1.
Subsystem: Respiratory chain

- H2O + Maltose -> 2 D-Glucose in the cytosol. Alpha glucosidase (EC 3.2.1.20), no gene assigned.
Subsystem: Starch and sucrose metabolism

- D-Glucose 6-phosphate -> 1D-myo-Inositol 1-phosphate in the cytosol. Myo Inositol 1 phosphate synthase (EC 5.5.1.4), encoded by WP_033069521.1 or WP_033070381.1.
Subsystem: Inositol phosphate metabolism

- CoA + NAD+ + Propanal <-> H+ + NADH + Propanoyl-CoA in the cytosol. Methylmalonate-semialdehyde dehydrogenase (propanol) (EC 1.2.1.87), encoded by WP_033066933.1.
Subsystem: 1 2 Propanediol Catabolism

- CoA + Malonate semialdehyde + NAD+ -> Acetyl-CoA + CO2 + NADH in the cytosol. Methylmalonate-semialdehyde dehydrogenase (malonic semialdehyde) (EC 1.2.1.27), encoded by WP_033066933.1.
Subsystem: Inositol Metabolism

- ATP + Deamino-NAD+ + L-Glutamine + H2O -> AMP + L-Glutamate + H+ + NAD+ + Diphosphate in the cytosol. Nicotinate-mononucleotide adenylyltransferase (EC 6.3.5.1), encoded by WP_033069196.1.
- Phosphate + N Ribosylnicotinamide C11H15N2O5 <-> H+ + Nicotinamide + Alpha-D-Ribose 1-phosphate in the cytosol. Purine nucleoside phosphorylase (EC 2.4.2.1), encoded by WP_033069571.1.
Subsystem: NAD Metabolism

- H+ + Ammonia <-> Ammonium in the cytosol. Ammomnium proton dissociation, spontaneous (no gene).
Subsystem: Other

- ATP + H2O -> ADP + H+ + Phosphate in the cytosol. Nucleoside-triphosphatase (ATP) (EC 3.6.4.9), encoded by WP_033067362.1 or WP_033070370.1.
- ATP + H2O -> ADP + H+ + Phosphate in the cytosol. ATP maintenance requirement (EC 3.6.1.15, 3.6.1.3, 3.6.1.5), spontaneous (no gene).
Subsystem: Biomass and maintenance functions

- Nitrate + Reduced thioredoxin -> H2O + Nitrite + Oxidized thioredoxin in the cytosol. NTRARz, encoded by WP_033068308.1.
Subsystem: Nitrite metabolism

- H+ + Pyruvate + Lipoamide -> CO2 + S-Acetyldihydrolipoamide in the cytosol. Pyruvate dehydrogenase (lipoamide) (EC 1.2.4.1), encoded by WP_033069763.1 or WP_033070566.1.
- CoA + S-Acetyldihydrolipoamide <-> Acetyl-CoA + Dihydrolipoamide in the cytosol. Pyruvate dehydrogenase (dihydrolipoamide) reversible (EC 2.3.1.12), no gene assigned.
Subsystem: Gluconeogenesis

- ATP + Diphosphate -> ADP + Inorganic triphosphate in the cytosol. Polyphosphate kinase, encoded by WP_033067100.1 or WP_033067708.1.
- ATP + Phosphate -> ADP + Diphosphate in the cytosol. Polyphosphate kinase, encoded by WP_033067708.1.
Subsystem: Respiration

- O2 + Pyridoxine -> Hydrogen peroxide + Pyridoxal in the cytosol. Pyridoxine oxidase (EC 1.4.3.5), encoded by WP_033067071.1 or WP_033069830.1.
Subsystem: Vitamin B6 metabolism

- 2 Hydrogen peroxide + Pyridoxamine -> 2 H2O + Ammonium + 0.5 O2 + Pyridoxal in the cytosol. Pyridoxal oxidase (EC 1.4.3.5), encoded by WP_033067071.1.
Subsystem: Pyridoxine Metabolism

- H+ [extracellular space] + D-Sorbitol [extracellular space] -> H+ [cytosol] + D-Sorbitol [cytosol]. D sorbitol transport in via proton symport, no gene assigned.
Subsystem: Secondary transporters

- H+ + NADPH + Succinyl-CoA <-> CoA + NADP+ + Succinic semialdehyde in the cytosol. Succinyl-coA reductase (NADPH) (EC 1.2.1.76), encoded by WP_033068693.1.
Subsystem: Oxidoreduction of electron transfer metabolites

- ATP [cytosol] + H2O [cytosol] + Succinate [extracellular space] -> ADP [cytosol] + H+ [cytosol] + Phosphate [cytosol] + Succinate [cytosol]. Succinate transport via ABC system, encoded by WP_052065762.1.
Subsystem: SUCC transport

- Hydrogen peroxide + Reduced thioredoxin -> 2 H2O + Oxidized thioredoxin in the cytosol. Hydrogen peroxide reductase (thioredoxin) (EC 1.11.1.16), encoded by (WP_008888557.1 and WP_033067534.1) or (WP_033067534.1 and WP_033070459.1).
Subsystem: Cofactor and Prosthetic Group Metabolism

- ATP [cytosol] + H2O [cytosol] + L-Threonine [extracellular space] -> ADP [cytosol] + H+ [cytosol] + Phosphate [cytosol] + L-Threonine [cytosol]. L-threonine transport via ABC system, encoded by WP_033067037.1 and WP_033067512.1 and WP_033067798.1 and WP_033067938.1 and WP_033069349.1.
Subsystem: ATP-driven transport

- H2O + Thiamin -> 4-Amino-5-hydroxymethyl-2-methylpyrimidine + 4-Methyl-5-(2-hydroxyethyl)-thiazole + H+ in the cytosol. Thiaminase (EC 3.5.99.2), encoded by WP_033067692.1 or WP_052065968.1.
Subsystem: Thiamine metabolism

- 2-Oxoglutarate + L-Tryptophan <-> L-Glutamate + Indolepyruvate in the cytosol. Tryptophan transaminase (EC 2.6.1.27), encoded by WP_033068598.1 or WP_033068718.1 or WP_033069132.1 or WP_052065430.1.
Subsystem: Tryptophan metabolism

- 2 H+ + H2O + Urea -> CO2 + 2 Ammonium in the cytosol. Urease (EC 3.5.1.5), encoded by (WP_008888419.1 and WP_033070549.1 and WP_033070550.1) or (WP_008888419.1 and WP_033070548.1 and WP_033070549.1 and WP_033070550.1 and WP_033070551.1 and WP_033070552.1 and WP_033070553.1).
Subsystem: UREA CYCLE

- ATP [cytosol] + H2O [cytosol] + Urea [periplasm] -> ADP [cytosol] + H+ [cytosol] + Phosphate [cytosol] + Urea [cytosol]. Urea transport via ABC system (periplasm), encoded by WP_033067511.1 and WP_033070545.1 and WP_033070547.1 and WP_033070748.1 and WP_081944525.1.
Subsystem: Transport, ABC system